Citrate cycle (TCA cycle) - Candida albicans
KEGG pathway cal00020
Organism: Candida albicans (Eukaryotes > Fungi > Ascomycetes > Pichiomycetes)
Projected from a reference pathway through KEGG orthologs, so not all of it need apply to this organism.
Class: Metabolism > Carbohydrate metabolism

The citrate cycle (TCA cycle, Krebs cycle) is an important aerobic pathway for the final steps of the oxidation of carbohydrates and fatty acids. The cycle starts with acetyl-CoA, the activated form of acetate, derived from glycolysis and pyruvate oxidation for carbohydrates and from beta oxidation of fatty acids. The two-carbon acetyl group in acetyl-CoA is transferred to the four-carbon compound of oxaloacetate to form the six-carbon compound of citrate. In a series of reactions two carbons in citrate are oxidized to CO2 and the reaction pathway supplies NADH for use in the oxidative phosphorylation and other metabolic processes. The pathway also supplies important precursor metabolites including 2-oxoglutarate. At the end of the cycle the remaining four-carbon part is transformed back to oxaloacetate. According to the genome sequence data, many organisms seem to lack genes for the full cycle, but contain genes for specific segments.

Citrate cycle (TCA cycle, Krebs cycle) (module M00009, complete in this genome):
(1) Acetyl-CoA + Oxaloacetate <=> Citrate. Citrate + CoA <=> Acetyl-CoA + H2O + Oxaloacetate (R00351, EC 2.3.3.1). Catalysed by citrate synthase: CIT1 (CAALFM_CR03500WA).
(2) Citrate <=> Isocitrate. Citrate <=> cis-Aconitate + H2O (R01325, EC 4.2.1.3). Catalysed by aconitate hydratase: ACO1 (CAALFM_CR08210CA). Then: Isocitrate <=> cis-Aconitate + H2O (R01900, EC 4.2.1.3). Catalysed by aconitate hydratase: ACO1. Alternatively: Citrate <=> Isocitrate (R01324, EC 4.2.1.3). Catalysed by aconitate hydratase: ACO1.
(3) Isocitrate => 2-Oxoglutarate. Isocitrate + NADP+ <=> Oxalosuccinate + NADPH + H+ (R01899, EC 1.1.1.42). Catalysed by isocitrate dehydrogenase: IDP1 (CAALFM_C205890CA), IDP2 (CAALFM_CR02360WA). Then: Oxalosuccinate <=> 2-Oxoglutarate + CO2 (R00268, EC 1.1.1.42). Catalysed by isocitrate dehydrogenase: IDP1, IDP2. Alternatively: Isocitrate + NADP+ <=> 2-Oxoglutarate + CO2 + NADPH + H+ (R00267, EC 1.1.1.42). Catalysed by isocitrate dehydrogenase: IDP1, IDP2. Alternatively: Isocitrate + NAD+ <=> 2-Oxoglutarate + CO2 + NADH + H+ (R00709, EC 1.1.1.41). Catalysed by isocitrate dehydrogenase (NAD+): IDH1 (CAALFM_C109630WA), IDH2 (CAALFM_C203080WA).
(4) 2-Oxoglutarate + Enzyme N6-(lipoyl)lysine => [Dihydrolipoyllysine-residue succinyltransferase] S-succinyldihydrolipoyllysine. 2-Oxoglutarate + Thiamin diphosphate <=> 3-Carboxy-1-hydroxypropyl-ThPP + CO2 (R00621, EC 1.2.4.2). Catalysed by 2-oxoglutarate dehydrogenase E1 component: KGD1 (CAALFM_C300880WA). Then: 3-Carboxy-1-hydroxypropyl-ThPP + Enzyme N6-(lipoyl)lysine <=> [Dihydrolipoyllysine-residue succinyltransferase] S-succinyldihydrolipoyllysine + Thiamin diphosphate (R03316, EC 1.2.4.2). Catalysed by 2-oxoglutarate dehydrogenase E1 component: KGD1. Alternatively: 2-Oxoglutarate + Enzyme N6-(lipoyl)lysine <=> [Dihydrolipoyllysine-residue succinyltransferase] S-succinyldihydrolipoyllysine + CO2 (R01700, EC 1.2.4.2). Catalysed by 2-oxoglutarate dehydrogenase E1 component: KGD1.
(5) [Dihydrolipoyllysine-residue succinyltransferase] S-succinyldihydrolipoyllysine <=> Succinyl-CoA + Enzyme N6-(dihydrolipoyl)lysine. Succinyl-CoA + Enzyme N6-(dihydrolipoyl)lysine <=> CoA + [Dihydrolipoyllysine-residue succinyltransferase] S-succinyldihydrolipoyllysine (R02570, EC 2.3.1.61). Catalysed by 2-oxoglutarate dehydrogenase E2 component (dihydrolipoamide succinyltransferase): KGD2 (CAALFM_CR07420WA).
(6) Enzyme N6-(dihydrolipoyl)lysine <=> Enzyme N6-(lipoyl)lysine. Enzyme N6-(dihydrolipoyl)lysine + NAD+ <=> Enzyme N6-(lipoyl)lysine + NADH + H+ (R07618, EC 1.8.1.4). Catalysed by dihydrolipoyl dehydrogenase: LPD1 (CAALFM_CR07400CA).
(7) Succinyl-CoA <=> Succinate. GTP + Succinate + CoA <=> GDP + Orthophosphate + Succinyl-CoA (R00432, EC 6.2.1.4). Catalysed by succinyl-CoA synthetase alpha subunit: LSC1 (CAALFM_C101690CA); succinyl-CoA synthetase beta subunit: LSC2 (CAALFM_CR06760CA). Alternatively: ITP + Succinate + CoA <=> IDP + Orthophosphate + Succinyl-CoA (R00727, EC 6.2.1.4). Catalysed by succinyl-CoA synthetase alpha subunit: LSC1; succinyl-CoA synthetase beta subunit: LSC2.
(8) Succinate <=> Fumarate. Quinone + Succinate <=> Hydroquinone + Fumarate (R02164, EC 1.3.5.1). Catalysed by succinate dehydrogenase (ubiquinone) flavoprotein subunit: SDH1 (CAALFM_C105260CA), SDH12 (CAALFM_C406610CA); succinate dehydrogenase (ubiquinone) iron-sulfur subunit: SDH2 (CAALFM_CR05180CA); succinate dehydrogenase (ubiquinone) cytochrome b560 subunit: CaO19.1480 (CAALFM_C201690WA); succinate dehydrogenase (ubiquinone) membrane anchor subunit: CaO19.4468 (CAALFM_C103940WA), SDH4 (CAALFM_C505280CA).
(9) Fumarate <=> (S)-Malate. (S)-Malate <=> Fumarate + H2O (R01082, EC 4.2.1.2). Catalysed by fumarate hydratase, class II: FUM12 (CAALFM_C307640CA), FUM11 (CAALFM_CR04530WA).
(10) (S)-Malate <=> Oxaloacetate. (S)-Malate + NAD+ <=> Oxaloacetate + NADH + H+ (R00342, EC 1.1.1.37). Catalysed by malate dehydrogenase: MDH1-3 (CAALFM_C210480WA), MDH1-1 (CAALFM_C401900CA), MDH1 (CAALFM_CR00540CA).

Pyruvate oxidation, pyruvate => acetyl-CoA (module M00307, complete in this genome):
(1) Pyruvate + Thiamin diphosphate => 2-(alpha-Hydroxyethyl)thiamine diphosphate. Pyruvate + Thiamin diphosphate <=> 2-(alpha-Hydroxyethyl)thiamine diphosphate + CO2 (R00014, EC 1.2.4.1). Catalysed by pyruvate dehydrogenase E1 component subunit alpha: PDA1 (CAALFM_C407110CA); pyruvate dehydrogenase E1 component subunit beta: PDB1 (CAALFM_C404150CA).
(2) 2-(alpha-Hydroxyethyl)thiamine diphosphate + Enzyme N6-(lipoyl)lysine <=> [Dihydrolipoyllysine-residue acetyltransferase] S-acetyldihydrolipoyllysine + Thiamin diphosphate (R03270, EC 1.2.4.1). Catalysed by pyruvate dehydrogenase E1 component subunit alpha: PDA1; pyruvate dehydrogenase E1 component subunit beta: PDB1.
(3) [Dihydrolipoyllysine-residue acetyltransferase] S-acetyldihydrolipoyllysine <=> Acetyl-CoA + Enzyme N6-(dihydrolipoyl)lysine. Acetyl-CoA + Enzyme N6-(dihydrolipoyl)lysine <=> CoA + [Dihydrolipoyllysine-residue acetyltransferase] S-acetyldihydrolipoyllysine (R02569, EC 2.3.1.12). Catalysed by pyruvate dehydrogenase E2 component (dihydrolipoyllysine-residue acetyltransferase): LAT1 (CAALFM_C701640WA).
Alternative to steps 1-3: Pyruvate => Acetyl-CoA. Pyruvate + CoA + NAD+ <=> Acetyl-CoA + CO2 + NADH + H+ (R00209, EC 1.2.1.104). Catalysed by pyruvate dehydrogenase E1 component subunit alpha: PDA1; pyruvate dehydrogenase E1 component subunit beta: PDB1; dihydrolipoyl dehydrogenase: LPD1; pyruvate dehydrogenase E2 component (dihydrolipoyllysine-residue acetyltransferase): LAT1.
(4) Enzyme N6-(dihydrolipoyl)lysine <=> Enzyme N6-(lipoyl)lysine. Reaction R07618 (LPD1), as in step 6 of module M00009.

Further reactions:
Oxaloacetate => Phosphoenolpyruvate. ATP + Oxaloacetate <=> ADP + Phosphoenolpyruvate + CO2 (R00341, EC 4.1.1.49). Catalysed by phosphoenolpyruvate carboxykinase (ATP): PCK1 (CAALFM_CR00200WA).
Pyruvate => Oxaloacetate. ATP + Pyruvate + HCO3- <=> ADP + Orthophosphate + Oxaloacetate (R00344, EC 6.4.1.1). Catalysed by pyruvate carboxylase: PYC2 (CAALFM_C403940CA).

Compounds on the reference map, across all species:
Pyruvate; Acetyl-CoA; 2-Oxoglutarate; Oxaloacetate; Succinate; Thiamin diphosphate; Phosphoenolpyruvate; Succinyl-CoA; Fumarate; (S)-Malate; Citrate; Isocitrate; cis-Aconitate; 2-(alpha-Hydroxyethyl)thiamine diphosphate; Oxalosuccinate; 3-Carboxy-1-hydroxypropyl-ThPP; Enzyme N6-(lipoyl)lysine; Enzyme N6-(dihydrolipoyl)lysine; [Dihydrolipoyllysine-residue succinyltransferase] S-succinyldihydrolipoyllysine; [Dihydrolipoyllysine-residue acetyltransferase] S-acetyldihydrolipoyllysine

Modules complete in this genome:
Citrate cycle, first carbon oxidation, oxaloacetate => 2-oxoglutarate (M00010)
Citrate cycle, second carbon oxidation, 2-oxoglutarate => oxaloacetate (M00011)
Gluconeogenesis, oxaloacetate => fructose-6P (M00003)
Citrate cycle (TCA cycle, Krebs cycle) (M00009)
Pyruvate oxidation, pyruvate => acetyl-CoA (M00307)

Related pathways:
Glycolysis / Gluconeogenesis; Ascorbate and aldarate metabolism; Fatty acid biosynthesis; Fatty acid elongation; Fatty acid degradation; Oxidative phosphorylation; Arginine biosynthesis; Alanine, aspartate and glutamate metabolism; Valine, leucine and isoleucine degradation; Tyrosine metabolism; D-Amino acid metabolism; Glyoxylate and dicarboxylate metabolism

References:
Nishizuka Y (ed). [Metabolic Maps] (In Japanese) Tokyo Kagaku Dojin (1980)
Nishizuka Y et al. [Cellular Functions and Metabolic Maps] (In Japanese) Tokyo Kagaku Dojin (1997)
Michal G. Biochemical Pathways Wiley (1999)
